Target: Efr3a
Organism: Rattus norvegicus (translated from human by orthology)
Evidence: text mining, prediction, high-throughput screens or automatic expansion of pathway diagrams; not curated as such by hand
Identifier: A0A8I6ADR8

Text-mined or predicted regulation:
1. Transcription factors without a cited paper, each regulates transcription of Efr3a: A0A8I5ZMQ8, E2f4, Egr1, Esr1, Ets1, Fos, Foxa1, Gata2, Gata3, Hnf4a, Tfap2c [PAZAR, DoRothEA confidence D]; A6HC66, Batf, Erg, Fosl1, Kmt2a, Nr4a1, Onecut1, Otx2, Prdm1, Runx3, Smad3, Tcf7, Tp53 [ReMap, DoRothEA confidence D]; A6JL60, Mef2a [ARACNe-GTEx, ReMap, DoRothEA confidence C]